Pathway: beta-Alanine metabolism - Klebsiella quasivariicola
KEGG pathway kqv00410
Organism: Klebsiella quasivariicola (Prokaryotes > Bacteria > Enterobacteria > Klebsiella)
Genes are placed on KEGG's reference pathway by orthology. The organism may not use every step.
Only part of this genome's gene assignments is listed here.
Class: Metabolism > Metabolism of other amino acids

[Reactions]
  Propenoyl-CoA <=> 3-Hydroxypropionyl-CoA. 3-Hydroxypropionyl-CoA <=> Propenoyl-CoA + H2O (R03045, EC 4.2.1.17). Catalysed by enoyl-CoA hydratase: B8P98_15245; 3-hydroxyacyl-CoA dehydrogenase / enoyl-CoA hydratase / 3-hydroxybutyryl-CoA epimerase: B8P98_08105; 3-hydroxyacyl-CoA dehydrogenase / enoyl-CoA hydratase / 3-hydroxybutyryl-CoA epimerase / enoyl-CoA isomerase: fadB (B8P98_26540).
  3-Oxopropanoate => Acetyl-CoA. 3-Oxopropanoate + CoA + NAD+ <=> Acetyl-CoA + CO2 + NADH + H+ (R00705, EC 1.2.1.18, 1.2.1.27). Catalysed by malonate-semialdehyde dehydrogenase (acetylating) / methylmalonate-semialdehyde dehydrogenase: mmsA (B8P98_24710).
  3-Oxopropanoate => Acetyl-CoA. 3-Oxopropanoate + CoA + NADP+ <=> Acetyl-CoA + CO2 + NADPH + H+ (R00706, EC 1.2.1.18). Catalysed by malonate-semialdehyde dehydrogenase (acetylating) / methylmalonate-semialdehyde dehydrogenase: mmsA.
  beta-Alanine <=> 3-Oxopropanoate. beta-Alanine + 2-Oxoglutarate <=> 3-Oxopropanoate + L-Glutamate (R00908, EC 2.6.1.19). Catalysed by 4-aminobutyrate aminotransferase: B8P98_01500; 4-aminobutyrate aminotransferase / (S)-3-amino-2-methylpropionate transaminase / 5-aminovalerate transaminase: B8P98_22320.
  L-Aspartate => beta-Alanine. L-Aspartate <=> beta-Alanine + CO2 (R00489, EC 4.1.1.11). Catalysed by aspartate 1-decarboxylase: panD (B8P98_22930).
  4-Aminobutyraldehyde => 4-Aminobutanoate. 4-Aminobutyraldehyde + NAD+ + H2O <=> 4-Aminobutanoate + NADH + H+ (R02549, EC 1.2.1.19). Catalysed by aminobutyraldehyde dehydrogenase: patD (B8P98_12870).
  1,3-Diaminopropane => 3-Aminopropanal. 1,3-Diaminopropane + Oxygen + H2O <=> 3-Aminopropanal + Ammonia + Hydrogen peroxide (R03139, EC 1.4.3.21). Catalysed by primary-amine oxidase: B8P98_15285.
